A KEGG organism pathway
Organism: Amycolatopsis cynarae (Prokaryotes > Bacteria > Actinomycetota > Amycolatopsis)
The steps and any description are KEGG's general ones. This genome's genes are matched to them by orthology.
Only part of this genome's gene assignments is listed here.

[Genes]
secA (ORV05_02870): preprotein translocase subunit SecA [K03070; EC 7.4.2.8]
secA2 (ORV05_28075): preprotein translocase subunit SecA [K03070; EC 7.4.2.8]
secE (ORV05_30380): preprotein translocase subunit SecE [K03073]
secF (ORV05_21020): preprotein translocase subunit SecF [K03074]
secG (ORV05_18630): preprotein translocase subunit SecG [K03075]
secY (ORV05_30145): preprotein translocase subunit SecY [K03076]
lepB (ORV05_24930): signal peptidase I [K03100; EC 3.4.21.89]
lspA (ORV05_21860): signal peptidase II [K03101; EC 3.4.23.36]
ffh (ORV05_24975): signal recognition particle subunit SRP54 [K03106; EC 3.6.5.4]
ftsY (ORV05_25160): fused signal recognition particle receptor [K03110]
tatA (ORV05_20015): sec-independent protein translocase protein TatA [K03116]
tatB (ORV05_28670): sec-independent protein translocase protein TatB [K03117]
tatC (ORV05_20010): sec-independent protein translocase protein TatC [K03118]
yajC (ORV05_21030): preprotein translocase subunit YajC [K03210]
yidC (ORV05_09130): YidC/Oxa1 family membrane protein insertase [K03217]
yidC (ORV05_32860): YidC/Oxa1 family membrane protein insertase [K03217]

The pathway described above: Protein export - Amycolatopsis cynarae
KEGG pathway acyn03060
Class: Genetic Information Processing > Folding, sorting and degradation
